One subsystem of EMBL GEMs Celeribacter neptunius DSM 26471, a genome-scale metabolic model of Celeribacter neptunius DSM 26471: 3 reactions and 1 gene.
The model file names no subsystems; reactions are grouped by the subsystem or pathway that their identifiers have in BiGG, VMH, KEGG or MetaCyc, so a group may be only a fragment of its pathway.

1. Dihydroneopterin aldolase
   Dihydroneopterin => Glycolaldehyde + 2 Amino 4 hydroxy 6 hydroxymethyl 7 8 dihydropteridine  (cytosol)

2. Dihydropteroate synthase
   4-Aminobenzoate + 2 Amino 4 hydroxy 6 hydroxymethyl 7 8 dihydropteridine => Dihydropteroate + H2O  (cytosol)
   Genes: WP_090055896.1

3. PABB, EC 2.6.1.85
   Chorismate + Ammonium => 4-amino-4-deoxychorismate + H2O  (cytosol)

Subsystem: Folate biosynthesis